Organism: Vanilla planifolia
Source: MapMan bin assignment (PLAZA 5.0)

Genes assigned to this bin (2):
- HPP92_021979
- HPP92_022012

MapMan bin: DNA damage response > nucleotide excision repair (NER) > multi-functional TFIIh complex > core module > subunit SSL2/XPB
Identifier: 14.6.3.2.3
Parent bin: DNA damage response > nucleotide excision repair (NER) > multi-functional TFIIh complex > core module
